L-tyrosine biosynthesis in Kineothrix alysoides

Class: Amino-acid biosynthesis. Proteins placed by automatic annotation (unreviewed entries).

Sub-pathway: (4-hydroxyphenyl)pyruvate from prephenate (NAD(+) route)
Step 1 of 1: prephenate dehydrogenase (EC 1.3.1.12). Genes: EDD76_103115 (A0A4R1R3C0)
  prephenate + NAD(+) = 3-(4-hydroxyphenyl)pyruvate + CO2 + NADH [RHEA:13869]
